AGORA2 Neisseria subflava NJ9703: Glutathione metabolism
Organism: Neisseria subflava NJ9703
5 reactions and 5 genes.
Reactions are grouped by the subsystem they have in other AGORA2 strains.

reaction | equation | compartment | EC | gene rule | PMID
5GLUP5T1: (5-Glutamyl)-peptide:amino-acid 5-glutamyltransferase | L-3-Cyanoalanine + L-glutamate + H+ <=> gamma-Glutamyl-beta-cyanoalanine + H2O | cytoplasm | 2.3.2.2 | g.2187.peg.1603 | -
5GLUP5T2: (5-Glutamyl)-peptide:amino-acid 5-glutamyltransferase | L-3-Cyanoalanine + L-glutamate + 2 H+ => gamma-Glutamyl-3-aminopropiononitrile + CO2 + H2O | cytoplasm | 2.3.2.2 | g.2187.peg.1603 | -
AMPTASECG: Alanyl Aminopeptidase (Cys-Gly) | L-cysteinylglycine + H2O => L-cysteine + Glycine | cytoplasm | 3.4.11.1, 3.4.11.2, 3.4.11.23, 3.4.13.-, 3.4.13.18 | g.2187.peg.772 or g.2187.peg.1884 or g.2187.peg.1506 | -
GTHS: Glutathione Synthetase | ATP + gamma-L-Glutamyl-L-cysteine + Glycine => ADP + Reduced glutathione + H+ + phosphate | cytoplasm | 6.3.2.3 | g.2187.peg.1266 | -
GGTA: Gamma-glutamyltransferase | L-cysteinylglycine + L-glutamate => Reduced glutathione + H2O | cytoplasm | 2.3.2.2 | g.2187.peg.1603 | -

Genes: g.2187.peg.1603, g.2187.peg.772, g.2187.peg.1884, g.2187.peg.1506, g.2187.peg.1266